EMBL GEMs Bradyrhizobium erythrophlei GAS478: Lysine biosynthesis
Organism: Bradyrhizobium erythrophlei GAS478
3 reactions and 2 genes.
The model file names no subsystems; reactions are grouped by the subsystem or pathway that their identifiers have in BiGG, VMH, KEGG or MetaCyc, so a group may be only a fragment of its pathway.

1. L-2,3,4,5-tetrahydrodipicolinate N2-acetyltransferase (THPAT), EC 2.3.1.89
   Acetyl-CoA + H2O + 2,3,4,5-Tetrahydrodipicolinate -> Coenzyme A + N-Acetyl-L-2-amino-6-oxopimelate  (cytosol)
   Genes: WP_074274537.1

2. E N-acetyl-L,L-diaminopimelate aminotransferase (ADAPAT), EC 2.6.1.-
   L-Glutamate + N-Acetyl-L-2-amino-6-oxopimelate <-> 2-Oxoglutarate + N6-Acetyl-LL-2,6-diaminoheptanedioate  (cytosol)
   Genes: WP_074271483.1

3. N-acetyl-L,L-diaminopimelate deacetylase (DAPDA), EC 3.5.1.47
   H2O + N6-Acetyl-LL-2,6-diaminoheptanedioate <-> LL-2,6-Diaminoheptanedioate + Acetate  (cytosol)